Organism: Nocardia neocaledoniensis. Proteins placed by automatic annotation (unreviewed entries).

Sub-pathway: S-methyl-5-thio-alpha-D-ribose 1-phosphate from S-methyl-5'-thioadenosine (phosphorylase route)
Step 1 of 1: S-methyl-5'-thioadenosine phosphorylase (EC 2.4.2.28). Genes: mtnP (DFR69_103265, A0A317NQN1)
  S-methyl-5'-thioadenosine + phosphate = 5-(methylsulfanyl)-alpha-D-ribose 1-phosphate + adenine [RHEA:11852]

Sub-pathway: L-methionine from S-methyl-5-thio-alpha-D-ribose 1-phosphate
Step 1 of 6: S-methyl-5-thioribose-1-phosphate isomerase (EC 5.3.1.23); methylthioribulose 1-phosphate dehydratase (EC 4.2.1.109). Genes: mtnA (DFR69_102282, A0A317NV90)
  5-(methylsulfanyl)-alpha-D-ribose 1-phosphate = 5-(methylsulfanyl)-D-ribulose 1-phosphate [RHEA:19989]
  5-(methylsulfanyl)-D-ribulose 1-phosphate = 5-methylsulfanyl-2,3-dioxopentyl phosphate + H2O [RHEA:15549]
Step 5 of 6: acireductone dioxygenase (Ni(2+)-requiring) (EC 1.13.11.53); acireductone dioxygenase (Fe(2+)-requiring) (EC 1.13.11.54). Genes: mtnD (DFR69_102283, A0A317NV60)
  1,2-dihydroxy-5-(methylsulfanyl)pent-1-en-3-one + O2 = 3-(methylsulfanyl)propanoate + CO + formate + 2 H(+) [RHEA:14161]
  1,2-dihydroxy-5-(methylsulfanyl)pent-1-en-3-one + O2 = 4-methylsulfanyl-2-oxobutanoate + formate + 2 H(+) [RHEA:24504]

Pathway: L-methionine biosynthesis via salvage pathway (amino-acid biosynthesis) in Nocardia neocaledoniensis.
